Organism: Homo sapiens
Evidence: text mining, prediction, high-throughput screens or automatic expansion of pathway diagrams; not curated as such by hand

Text-mined or predicted regulation:
- Transcription factors without a cited paper, each regulates transcription of [this gene product]: E2F4 [PAZAR, DoRothEA confidence D]

Target: REC8
Identifier: O95072
Protein name: Meiotic recombination protein REC8 homolog